Organism: Methylocystis heyeri. Proteins placed by automatic annotation (unreviewed entries).

Member: acyl phosphate:glycerol-3-phosphate acyltransferase (EC 2.3.1.275). Genes: plsY (H2LOC_006155, A0A6B8KE78)
  an acyl phosphate + sn-glycerol 3-phosphate = a 1-acyl-sn-glycero-3-phosphate + phosphate [RHEA:34075]
Member: phosphate acyltransferase (EC 2.3.1.274). Genes: plsX (H2LOC_001535, A0A6B8KDI0)
  a fatty acyl-[ACP] + phosphate = an acyl phosphate + holo-[ACP] [RHEA:42292]

Pathway: phospholipid metabolism (lipid metabolism) in Methylocystis heyeri.
